One subsystem of EMBL GEMs Chromohalobacter salexigens DSM 3043, a genome-scale metabolic model of Chromohalobacter salexigens DSM 3043: 3 reactions and 4 genes.
The model file names no subsystems; reactions are grouped by the subsystem or pathway that their identifiers have in BiGG, VMH, KEGG or MetaCyc, so a group may be only a fragment of its pathway.

- ATP + Bicarbonate + Pyruvate → ADP + H+ + Oxaloacetate + Phosphate in the cytosol. Pyruvate carboxylase (EC 6.4.1.1), encoded by CSAL_RS07925 [WP_011506854_1].
- NAD+ + Dihydrolipoamide → H+ + NADH + Lipoamide in the cytosol. Pyruvate dehydrogenase (dihydrolipoamide dehydrogenase) reversible (EC 1.8.1.4), encoded by lpdA [WP_011506520_1] or CSAL_RS16310 [WP_011508509_1].
- 2-Oxoglutarate + H+ + Lipoamide ⇌ CO2 + S Succinyldihydrolipoamide in the cytosol. Oxoglutarate dehydrogenase (lipoamide) (EC 1.2.4.2), encoded by CSAL_RS06190 [WP_011506518_1].

Genes: CSAL_RS06190, CSAL_RS07925, lpdA, CSAL_RS16310

Subsystem: TCA cycle